Citrate cycle (TCA cycle) in unclassified Erysipelotrichaceae (metagenomic species pangenome msp_0500)
Subsystem of Gut microbiome atlas model msp_0500, a genome-scale metabolic model of unclassified Erysipelotrichaceae (metagenomic species pangenome msp_0500). It holds 8 reactions.
The model file names no subsystems; reactions are grouped by the subsystem or pathway that their identifiers have in BiGG, VMH, KEGG or MetaCyc, so a group may be only a fragment of its pathway.

1. Pyruvate:carbon-dioxide ligase (ADP-forming), EC 6.4.1.1
   ATP + Pyruvate + H2CO3 <=> ADP + Phosphate + Oxaloacetate + H+  (cytosol)

2. Citrate oxaloacetate-lyase ((pro-3S)-CH2COO- -> acetyl-CoA), EC 2.3.3.1, 2.3.3.3, 4.1.3.7
   H2O + Acetyl-CoA + Oxaloacetate => CoA + H+ + Citrate  (cytosol)

3. citrate hydro-lyase, EC 4.2.1.3, 4.2.1.4
   Citrate <=> H2O + cis-Aconitate  (cytosol)

4. isocitrate hydro-lyase, EC 4.2.1.3
   Isocitrate <=> H2O + cis-Aconitate  (cytosol)

5. Isocitrate:NAD+ oxidoreductase (decarboxylating), EC 1.1.1.41, 1.1.1.286
   NAD + Isocitrate => NADH + CO2 + 2-Oxoglutarate  (cytosol)

6. 2-oxoglutarate:ferredoxin oxidoreductase (decarboxylating), EC 1.2.7.3
   CoA + 2-Oxoglutarate + 2 Oxidizedferredoxin => CO2 + 2 H+ + Succinyl-CoA + 2 Reducedferredoxin  (cytosol)

7. (S)-Malate hydro-lyase, EC 4.2.1.2
   L-Malate <=> H2O + Fumarate  (cytosol)

8. Succinate:ubiquinone oxidoreductase, EC 1.3.5.1
   Succinate + Q <=> Fumarate + QH2  (cytosol)